Glycerol degradation via glycerol kinase pathway in Colletotrichum sublineola

Class: Polyol metabolism. Proteins placed by automatic annotation (unreviewed entries).

Other members. Genes: CSUB01_03788 (A0A066WXT7), CSUB01_06493 (A0A066XC17)
